gibberellin biosynthesis II (early C-3 hydroxylation)

Organism: Citrullus lanatus subsp. vulgaris cv. Charleston Gray
Source: WatermelonCyc enzyme list, placed on PMN pathways by enzyme name (computationally predicted pathway/genome database)

Reactions in order:
1. gibberellin A12 + 2-oxoglutarate + dioxygen => gibberellin A14 + succinate + CO2 (EC 1.14.11; RXN-6544)
   no enzyme is linked to this step in the database
2. gibberellin A14 + dioxygen + 2-oxoglutarate => gibberellin A37 + CO2 + succinate (EC 1.14.11; RXN-7589)
   enzyme: (gibberellin-14), 2-oxoglutarate:oxygen oxidoreductase, encoded by CLCG02G005610
3. gibberellin A15 (open lactone form) + 2-oxoglutarate + dioxygen => gibberellin A37 + succinate + CO2 (EC 1.14.11; RXN-6522)
   no enzyme is linked to this step in the database
4. gibberellin A37 + 2-oxoglutarate + dioxygen => gibberellin A36 + succinate + CO2 + H2O (EC 1.14.11; RXN-7590)
   no enzyme is linked to this step in the database
   follows step 2
5. gibberellin A36 + dioxygen + 2-oxoglutarate + NADP+ => gibberellin A4 + succinate + 2 CO2 + NADPH (EC 1.14.11; RXN-7591)
   enzyme: (gibberellin-36), 2-oxoglutarate:oxygen oxidoreductase, encoded by CLCG02G005610

Genes (1): CLCG02G005610

Identifier: PWY-5036
Pathway class: Gibberellin biosynthesis
Linked pathways: gibberellin A15 (open lactone form) -> gibberellin biosynthesis I (non C-3, non C-13 hydroxylation); gibberellin A12 -> GA12 biosynthesis
Evidence in the reference record: experimental
References: PMID 2236013

Summary (from the reference record of this pathway):
General information: At the time of this review, 136 fully characterized gibberellins (starting with GA1 [PMID 5638147]) have been identified in more than a hundred vascular plant species, seven bacteria and seven fungi [PMID 11986764]. Of these gibberellins only a few have biological activity. Many of the GAs identified early in the history of the discovery of these hormones are the ones which possess the highest biological activity. These include GA1, GA3, GA4, GA5, GA6 and GA7. GA1 is the most active GA for stem elongation in Zea mays and Pisum sativum, while GA4 is the most active GA in Cucurbitaceae and in Arabidopsis thaliana. GA3 (gibberellic acid), on the other hand, has been identified in more than 40 plants and is the major GA in the fungus Gibberella fujikuroi. GA3 is used commercially to promote seed germination, stem elongation and fruit growth. In Lolium, GA5 and GA6 have been shown to enhance flowering, whilst GA1 and GA4 enhanced stem elongation [PMID 12475622]. Gibberellins are diterpenes which, in higher plants, are synthesized in the plastids from glyceraldehyde-3-phosphate and pyruvate via the isopentenyl diphosphate (IPP). They all have either 19 or 20 carbon units grouped into either four or five ring systems (see C20 skeleton and C19 skeleton, respectively). The fifth ring is a lactone ring. GAs containing a tetracyclic ent-gibberellane structure (C20 skeleton) are called C20-GAs, whereas GAs containing a pentacyclic 20-nor-ent-gibberellane structure (C19 skeleton) are called C19-GAs. C20-GAs do not usually have biological activity but can be metabolized to active C19-GAs (note that not all C19-GAs are bioactive). Gibberellins are believed to be synthesized in young tissues of the shoot and also the developing seed. It is uncertain whether young root tissues also produce gibberellins. There is also some evidence that leaves may be the source of some biosynthesis. Active gibberellins show many physiological effects, each depending on the type of gibberellin present as well as the species of plant. Some of the physiological processes stimulated by gibberellins are: i) stimulation of stem elongation by stimulating cell division and elongation, ii) stimulation of bolting/flowering in response to long days, iii) interruption of seed dormancy in plants requiring stratification or light to induce germination, iv) stimulation of enzyme production (α-amylases) in germinating cereal grains for mobilization of seed reserves, v) induction of maleness in dioecious flowers (sex expression), vi) parthenocarpic (seedless) fruit development, and vii) delay of senescence in leaves and citrus fruits. Certain commercial chemicals which are used to stunt growth do so in part because they block the synthesis of gibberellins. Some of these chemicals are phosphon D, amo-1618, cycocel, ancymidol and paclobutrazol (more inhibitors of GA biosynthesis can be found in ). During active growth, the plant will maintain gibberellin homeostasis by metabolizing most gibberellins by rapid hydroxylation to inactive conjugates. Active gibberellin A3 is degraded much slower which helps to explain the symptoms observed in the disease bakanae caused by the rice pathogen Gibberella fujikuroi. This pathogen produces large amounts of GA3 which it secretes. Inactive conjugates might be stored or translocated via the phloem and xylem before their release (activation) at the proper time and in the proper tissue. This pathway: GA12, the first true gibberellin is synthesized in plastids (see GA12 biosynthesis). It is then further oxidized in the cytosol to a wide range of gibberellins. Depending on the sequence of hydroxylation at the 3β- and 13-positions, parallel pathways branch from GA12 to the C19-GAs, the number and prevalence of these branch pathways varying from species to species. The presence of the early C3-hydroxylation branch pathway, a pathway originating from GA12 and leading to the hydroxylated C19 GA4 via formation of GA14 has been demonstrated in particular in the developing seedlings and endosperm of the pumpkin Cucurbita maxima [PMID 6126862, 9286114]. It was also shown that GA15 could be the subject of C3-hydroxylation, thereby linking the C-3 hydroxylation pathway to the gibberellin biosynthesis I (non C-3, non C-13 hydroxylation). Enzymes: The reactions of this pathway are catalyzed by 2-oxoglutarate-dependent dioxygenases. The first enzyme, gibberellin 3β-hydroxylase catalyzes the hydroxylation of the C-3 carbon of GA12 or GA15. These enzymes generally have broad spectrum of substrates and do not therefore specifically catalyze the early C-3 hydroxylation but also the 3β-hydroxylation reactions of late C-3 hydroxylation pathways. (Note: one pumpkin enzyme encoded by G-9087, however, was shown to specifically catalyze the late C-3 hydroxylation of GA9 to GA4). Gibberellin 20-oxidase, catalyzes the removal of C-20, thereby forming the C19-skeleton in GA4. This enzyme performs the sequential oxidation of C-20 to the alcohol and aldehyde, followed by the removal of the C atom through formation of the 4, 10-lactone ring. The alcohol intermediates (GA15 and GA37) must be in their open lactone form (free alcohol) to be catalyzed by the enzyme. Those gibberellins are however extracted from plants in their closed δ-lactone form (gibberellin A15 (closed lactone form) and gibberellin A37 (closed lactone form)) which is no longer oxidized by GA20-oxidases. Although it is not certain whether this form occurs naturally in planta or is an artifact of the extraction procedure, it is interesting to note that spinach cell-free extracts contain an enzyme able to catalyze the conversion of the δ-lactone form to some free alcohol forms.
